CDP-diacylglycerol biosynthesis in Kangiella geojedonensis

Class: Phospholipid metabolism. Proteins placed by automatic annotation (unreviewed entries).

Sub-pathway: CDP-diacylglycerol from sn-glycerol 3-phosphate
Step 1 of 3: glycerol-3-phosphate 1-O-acyltransferase (EC 2.3.1.15). Genes: plsB (TQ33_0052, A0A0F6TP18)
  sn-glycerol 3-phosphate + an acyl-CoA = a 1-acyl-sn-glycero-3-phosphate + CoA [RHEA:15325]
Step 2 of 3: 1-acylglycerol-3-phosphate O-acyltransferase (EC 2.3.1.51). Genes: TQ33_0781 (A0A0F6TPQ9)
  a 1-acyl-sn-glycero-3-phosphate + an acyl-CoA = a 1,2-diacyl-sn-glycero-3-phosphate + CoA [RHEA:19709]
Step 3 of 3: phosphatidate cytidylyltransferase (EC 2.7.7.41). Genes: TQ33_0578 (A0A0F6TQ74), TQ33_1587 (A0A0F6TRC6)
  a 1,2-diacyl-sn-glycero-3-phosphate + CTP + H(+) = a CDP-1,2-diacyl-sn-glycerol + diphosphate [RHEA:16229]
